Carbohydrate metabolism > nucleotide sugar biosynthesis > UDP-L-arabinose biosynthesis
Digitaria exilis, MapMan bin assignment (PLAZA 5.0)

Identifier: 3.13.7
Parent bin: Carbohydrate metabolism > nucleotide sugar biosynthesis
Child terms with annotated genes: Carbohydrate metabolism > nucleotide sugar biosynthesis > UDP-L-arabinose biosynthesis > UDP-D-xylose 4-epimerase (7); Carbohydrate metabolism > nucleotide sugar biosynthesis > UDP-L-arabinose biosynthesis > salvage biosynthesis (6); Carbohydrate metabolism > nucleotide sugar biosynthesis > UDP-L-arabinose biosynthesis > UDP-L-arabinose mutase (6)

Carbohydrate metabolism > nucleotide sugar biosynthesis > UDP-L-arabinose biosynthesis > UDP-D-xylose 4-epimerase (7):
- Dexi9B01G0037070
- Dexi9A01G0038140
- Dexi7A01G0018990
- Dexi2A01G0002690
- Dexi7B01G0019790
- DexiUA01G0018260
- Dexi2B01G0002510

Carbohydrate metabolism > nucleotide sugar biosynthesis > UDP-L-arabinose biosynthesis > salvage biosynthesis (6):
- Dexi9A01G0025660
- Dexi4A01G0022670
- Dexi1A01G0003890
- Dexi4B01G0022130
- Dexi9A01G0025750
- Dexi9A01G0026000

Carbohydrate metabolism > nucleotide sugar biosynthesis > UDP-L-arabinose biosynthesis > UDP-L-arabinose mutase (6):
- Dexi2B01G0031480
- Dexi9B01G0011510
- Dexi7B01G0022400
- Dexi9A01G0016730
- Dexi7A01G0021750
- Dexi2A01G0032690
